Hydrogen sulfide biosynthesis in Pelotomaculum thermopropionicum SI

Class: Sulfur metabolism. Proteins placed by automatic annotation (unreviewed entries).

Sub-pathway: sulfite from sulfate
Step 2 of 3: adenylyl-sulfate kinase (EC 2.7.1.25). Genes: CysC (PTH_0238, A5D5R4)
  adenosine 5'-phosphosulfate + ATP = 3'-phosphoadenylyl sulfate + ADP + H(+) [RHEA:24152]
